Organism: Salinigranum rubrum. Proteins placed by automatic annotation (unreviewed entries).

Sub-pathway: XMP from IMP
Step 1 of 1: IMP dehydrogenase (EC 1.1.1.205). Genes: guaB (C2R22_08095, A0A2I8VKK9)
  IMP + NAD(+) + H2O = XMP + NADH + H(+) [RHEA:11708]

Pathway: XMP biosynthesis via de novo pathway (purine metabolism) in Salinigranum rubrum.
